Ligand-receptor interactions

Organism: Xenopus tropicalis
Source: Reactome R-XTR-5632681

Inferred computationally, by protein orthology, from the curated human pathway; names of forms and residue numbers follow that pathway's proteins.

PMID: 8906794, 22326621, 8898207, 21664577, 20395968, 17086203, 20519495, 16647304, 16136078, 8906787, 17848687, 23719536, 17641202, 16630821, 21664576, 18794898, 20844013, 17504940

Part of: Hedgehog 'on' state

Steps (the source gives no order):

(1) HHIP binds Hedgehog
Inputs: Hh-Npp [extracellular region] + HHIP [ciliary membrane]
Outputs: Hh-Npp:HHIP [ciliary membrane]
Where:
  Hh-Npp = any of SHH(34-?), DHH(23-?) (dhh), IHH
  Hh-Npp:HHIP = complex of Hh-Npp, HHIP
PMID: 19561611, 19561609, 18559595, 12569124, 15294024, 23900540, 10050855, 15019948, 11841368

(2) Hh-Npp binds GAS1 and PTCH
Inputs: GAS1 [plasma membrane] + Hh-Npp [extracellular region] + PTCH1 [ciliary membrane]
Outputs: Hh-Npp:GAS1:PTCH [ciliary membrane]
Where:
  Hh-Npp:GAS1:PTCH = complex of GAS1, Hh-Npp, PTCH1
PMID: 22326621, 21664577, 17504941, 21664576, 21842183, 17504940, 18794898

(3) Hh-Npp binds CDON and PTCH
Inputs: Hh-Npp [extracellular region] + PTCH1 [ciliary membrane] + CDON [plasma membrane]
Outputs: Hh-Npp:CDON:PTCH [ciliary membrane]
Where:
  Hh-Npp:CDON:PTCH = complex of Hh-Npp, PTCH1, CDON
PMID: 20519495, 16647304, 22326621, 21802063, 21664577, 17504941, 21664576, 17086203, 18794898, 20844013

Participating genes (7): cdon, dhh, gas1, hhip, ihh, ptch1, shh